Organism: Tripterygium wilfordii
Source: MapMan bin assignment (PLAZA 5.0)

Genes assigned to this bin (2):
- TWI34G2036
- TWI79G1772

MapMan bin: RNA processing > mRNA silencing > transacting siRNA pathway > DRB4-DRB7.1 dsRNA-binding regulator complex > component DRB4
Identifier: 16.9.1.4.1
Parent bin: RNA processing > mRNA silencing > transacting siRNA pathway > DRB4-DRB7.1 dsRNA-binding regulator complex
